A KEGG organism pathway
Organism: Yersinia entomophaga (Prokaryotes > Bacteria > Enterobacteria > Yersinia)
Genes are placed on KEGG's reference pathway by orthology. The organism may not use every step.

## Reaction sequence 1
Step 1: L-Glutamate => N-Acetyl-L-glutamate. Acetyl-CoA + L-Glutamate <=> CoA + N-Acetyl-L-glutamate (R00259, EC 2.3.1.1). Catalysed by amino-acid N-acetyltransferase: PL78_08775.
Step 2: N-Acetyl-L-glutamate => N-Acetyl-L-glutamate 5-phosphate. ATP + N-Acetyl-L-glutamate <=> ADP + N-Acetyl-L-glutamate 5-phosphate (R02649, EC 2.7.2.8). Catalysed by acetylglutamate kinase: PL78_07760.
Step 3: N-Acetyl-L-glutamate 5-phosphate => N-Acetyl-L-glutamate 5-semialdehyde. N-Acetyl-L-glutamate 5-semialdehyde + Orthophosphate + NADP+ <=> N-Acetyl-L-glutamate 5-phosphate + NADPH + H+ (R03443, EC 1.2.1.38). Catalysed by N-acetyl-gamma-glutamyl-phosphate reductase: PL78_07765.
Step 4: N-Acetyl-L-glutamate 5-semialdehyde => N-Acetylornithine. N-Acetylornithine + 2-Oxoglutarate <=> N-Acetyl-L-glutamate 5-semialdehyde + L-Glutamate (R02283, EC 2.6.1.11). Catalysed by acetylornithine/N-succinyldiaminopimelate aminotransferase: argD (PL78_11495).
Step 5: N-Acetylornithine => L-Ornithine. N-Acetylornithine + H2O <=> Acetate + L-Ornithine (R00669, EC 3.5.1.16). Catalysed by acetylornithine deacetylase: PL78_07770.

## Reaction sequence 2
Step 1: Carbamoyl phosphate + L-Ornithine => L-Citrulline. Carbamoyl phosphate + L-Ornithine <=> Orthophosphate + L-Citrulline (R01398, EC 2.1.3.3). Catalysed by ornithine carbamoyltransferase: PL78_13305.
Step 2: L-Citrulline + L-Aspartate => N-(L-Arginino)succinate. ATP + L-Citrulline + L-Aspartate <=> AMP + Diphosphate + N-(L-Arginino)succinate (R01954, EC 6.3.4.5). Catalysed by argininosuccinate synthase: PL78_07755.
Step 3: N-(L-Arginino)succinate => L-Arginine + Fumarate. N-(L-Arginino)succinate <=> Fumarate + L-Arginine (R01086, EC 4.3.2.1). Catalysed by argininosuccinate lyase: PL78_07750.

## Reaction sequence 3 (genes listed for only part of it)
Step 1: Ammonia => L-Glutamine. ATP + L-Glutamate + Ammonia <=> ADP + Orthophosphate + L-Glutamine (R00253, EC 6.3.1.2). Catalysed by glutamine synthetase: glnA (PL78_08155).
Step 2: L-Glutamine => Carbamoyl phosphate. 2 ATP + L-Glutamine + HCO3- + H2O <=> 2 ADP + Orthophosphate + L-Glutamate + Carbamoyl phosphate (R00575, EC 6.3.5.5). Catalysed by carbamoyl-phosphate synthase large subunit: carB (PL78_13780); carbamoyl-phosphate synthase small subunit: PL78_13775.
Step 3: Carbamoyl phosphate => L-Citrulline. Reaction R01398 (PL78_13305), as in step 1 of reaction sequence 2.
Step 4: L-Citrulline => N-(L-Arginino)succinate. Reaction R01954 (PL78_07755), as in step 2 of reaction sequence 2.
Step 5: N-(L-Arginino)succinate => L-Arginine. Reaction R01086 (PL78_07750), as in step 3 of reaction sequence 2.
Step 6: L-Arginine => CO2 + Ammonia. Reaction R13308. No gene is listed for this step.

## Further reactions
- N-Acetyl-L-citrulline => L-Citrulline. N-Acetyl-L-citrulline + H2O <=> Acetate + L-Citrulline (R09107, EC 3.5.1.16). Catalysed by acetylornithine deacetylase: PL78_07770.
- L-Glutamate <=> Ammonia. L-Glutamate + NADP+ + H2O <=> 2-Oxoglutarate + Ammonia + NADPH + H+ (R00248, EC 1.4.1.4). Catalysed by glutamate dehydrogenase (NADP+): PL78_11885.
- L-Arginine <=> L-Citrulline. L-Arginine + H2O <=> L-Citrulline + Ammonia (R00552, EC 3.5.3.6). Catalysed by arginine deiminase: PL78_13410.
- L-Glutamine => Ammonia. L-Glutamine + H2O <=> L-Glutamate + Ammonia (R00256, EC 3.5.1.2, 6.3.5.5). Catalysed by glutaminase: PL78_09490; carbamoyl-phosphate synthase large subunit: carB; carbamoyl-phosphate synthase small subunit: PL78_13775.
- Urea <=> Urea-1-carboxylate. ATP + Urea + HCO3- <=> ADP + Orthophosphate + Urea-1-carboxylate (R00774, EC 6.3.4.6). Catalysed by urea/guanidine carboxylase: PL78_03810.
- Urea-1-carboxylate => CO2. Urea-1-carboxylate + H2O <=> 2 CO2 + 2 Ammonia (R00005, EC 3.5.1.54). Catalysed by allophanate hydrolase: PL78_03805.
- 2-Oxoglutarate => L-Glutamate. L-Alanine + 2-Oxoglutarate <=> Pyruvate + L-Glutamate (R00258, EC 2.6.1.2). Catalysed by alanine-synthesizing transaminase: PL78_16645.
- 2-Oxoglutarate => L-Glutamate. L-Aspartate + 2-Oxoglutarate <=> Oxaloacetate + L-Glutamate (R00355, EC 2.6.1.1). Catalysed by aspartate aminotransferase: PL78_02725.

Name of this pathway: Arginine biosynthesis - Yersinia entomophaga
KEGG pathway yeg00220
Class: Metabolism > Amino acid metabolism

## Modules complete in this genome
- Ornithine biosynthesis, glutamate => ornithine (M00028)
- Arginine biosynthesis, ornithine => arginine (M00844)
